CDP-diacylglycerol biosynthesis in Neisseria sicca ATCC 29256

Class: Phospholipid metabolism. Proteins placed by automatic annotation (unreviewed entries).

Sub-pathway: CDP-diacylglycerol from sn-glycerol 3-phosphate
Step 2 of 3: 1-acylglycerol-3-phosphate O-acyltransferase (EC 2.3.1.51). Genes: NEISICOT_02107 (C6M6F5)
  a 1-acyl-sn-glycero-3-phosphate + an acyl-CoA = a 1,2-diacyl-sn-glycero-3-phosphate + CoA [RHEA:19709]
Step 3 of 3: phosphatidate cytidylyltransferase (EC 2.7.7.41). Genes: cdsA (NEISICOT_02022, C6M671)
  a 1,2-diacyl-sn-glycero-3-phosphate + CTP + H(+) = a CDP-1,2-diacyl-sn-glycerol + diphosphate [RHEA:16229]
